Purine catabolism in Clostridium papyrosolvens DSM 2782
Subsystem of AGORA2 Clostridium papyrosolvens DSM 2782, a genome-scale metabolic model of Clostridium papyrosolvens DSM 2782, version 2.01. It holds 8 reactions and 7 genes.

1. 5aizc decarboxylase (5AIZCDC), EC 4.1.1.21
   5-amino-1-(5-phospho-D-ribosyl)imidazole-4-carboxylate + H+ → 5-amino-1-(5-phospho-D-ribosyl)imidazole + CO2  (cytosol)
   Genes: (CPAP_RS18055 and unknown gene) or CPAP_RS18055
   MetaNetX MNXR81638

2. 5-Nucleotidase (IMP) (NTD11), EC 3.1.3.5, 3.1.3.99
   H2O + IMP → Inosine + phosphate  (cytosol)
   Genes: CPAP_RS08440 or CPAP_RS03135 or CPAP_RS01280
   Rhea 27721; KEGG R01126; MetaNetX MNXR102030

3. Purine-Nucleoside Phosphorylase (Inosine) (PUNP5), EC 2.4.2.1, 2.4.2.15
   Inosine + phosphate ⇌ Hypoxanthine + alpha-D-Ribose 1-phosphate  (cytosol)
   Genes: CPAP_RS07185
   Rhea 27649; KEGG R01863; MetaNetX MNXR103347

4. Purine-Nucleoside Phosphorylase (Deoxyinosine) (PUNP6), EC 2.4.2.1, 2.4.2.4
   Deoxyinosine + phosphate ⇌ 2-Deoxy-D-ribose 1-phosphate + Hypoxanthine  (cytosol)
   Genes: CPAP_RS07185
   Rhea 27753; KEGG R02748; MetaNetX MNXR103348

5. Purine-Nucleoside Phosphorylase (Deoxyadenosine) (PUNP2), EC 2.4.2.1
   2-deoxyadenosine + phosphate ⇌ 2-Deoxy-D-ribose 1-phosphate + Adenine  (cytosol)
   Genes: CPAP_RS07185
   Rhea 27745; KEGG R02557; MetaNetX MNXR103344

6. Purine-Nucleoside Phosphorylase (Deoxyguanosine) (PUNP4), EC 2.4.2.1, 2.4.2.4
   Deoxyguanosine + phosphate ⇌ 2-Deoxy-D-ribose 1-phosphate + Guanine  (cytosol)
   Genes: CPAP_RS07185
   Rhea 27741; KEGG R01969; MetaNetX MNXR103346

7. Purine-Nucleoside Phosphorylase (Guanosine) (PUNP3), EC 2.4.2.1, 2.4.2.15
   Guanosine + phosphate ⇌ Guanine + alpha-D-Ribose 1-phosphate  (cytosol)
   Genes: CPAP_RS07185
   Rhea 13236; KEGG R02147; MetaNetX MNXR103345

8. Xanthine phosphoribosyltransferase, reversible (XPPTr), EC 2.4.2.22, 2.4.2.8
   Diphosphate + Xanthosine 5-phosphate ⇌ 5-Phospho-alpha-D-ribose 1-diphosphate + Xanthine  (cytosol)
   Genes: CPAP_RS10035 or CPAP_RS04405
   MetaNetX MNXR70076